One subsystem of EMBL GEMs Limnothrix rosea IAM M 220, a genome-scale metabolic model of Limnothrix rosea IAM M 220: 4 reactions and 4 genes.
The model file names no subsystems; reactions are grouped by the subsystem or pathway that their identifiers have in BiGG, VMH, KEGG or MetaCyc, so a group may be only a fragment of its pathway.

- Dihydroxyacetone phosphate → Methylglyoxal + Phosphate in the cytosol. Methylglyoxal synthase (EC 4.2.3.3), encoded by WP_075893703.1 (can also be spontaneous).
- H+ + Methylglyoxal + NADPH → L-Lactaldehyde + NADP+ in the cytosol. L-Lactaldehyde:NADP+ 1-oxidoreductase (EC 1.2.1.49), no gene assigned.
- Reduced glutathione + Methylglyoxal → (R)-S-Lactoylglutathione in the cytosol. Lactoylglutathione lyase (EC 4.4.1.5), encoded by WP_075893713.1 or WP_084176485.1.
- H2O + (R)-S-Lactoylglutathione → Reduced glutathione + H+ + D-Lactate in the cytosol. Hydroxyacylglutathione hydrolase (EC 3.1.2.6), encoded by WP_075894069.1.

Subsystem: Methylglyoxal Metabolism